Organism: Oryza brachyantha
Source: MapMan bin assignment (PLAZA 5.0)

Plastidial pyruvate kinase (4):
LOC102714087, OB07G13930, OB10G26320, LOC102708766

Plastidial pyruvate dehydrogenase complex (7):
- LOC102713292 (dihydrolipoyllysine-residue acetyltransferase component 4 of pyruvate dehydrogenase complex, chloroplastic)
- LOC102722954 (pyruvate dehydrogenase E1 component subunit alpha-3, chloroplastic)
- OB01G23840
- OB03G35210
- OB09G16470
- OB12G14730
- OB12G25800

Plastidial synthetase (2):
- LOC102701889 (acetyl-coenzyme A synthetase, chloroplastic/glyoxysomal)
- OB04G18580

Decarboxylase (1):
- OB09G15960

MapMan bin: Lipid metabolism > fatty acid biosynthesis > acetyl-CoA generation
Identifier: 5.1.2
Parent bin: Lipid metabolism > fatty acid biosynthesis
Child terms with annotated genes: Lipid metabolism > fatty acid biosynthesis > acetyl-CoA generation > plastidial pyruvate kinase (4); Lipid metabolism > fatty acid biosynthesis > acetyl-CoA generation > plastidial pyruvate dehydrogenase complex (7); Lipid metabolism > fatty acid biosynthesis > acetyl-CoA generation > plastidial acetyl-CoA synthetase (2); Lipid metabolism > fatty acid biosynthesis > acetyl-CoA generation > malonyl-CoA decarboxylase (1)
